A KEGG organism pathway
Organism: Roseomonas fluvialis (Prokaryotes > Bacteria > Alphaproteobacteria > Roseomonas)
The steps and any description are KEGG's general ones. This genome's genes are matched to them by orthology.
Only part of this genome's gene assignments is listed here.

## Reactions
* D-Glucose 1-phosphate => dTDP-glucose. dTTP + D-Glucose 1-phosphate <=> Diphosphate + dTDP-glucose (R02328, EC 2.7.7.24). Catalysed by glucose-1-phosphate thymidylyltransferase: Rmf_08240.
* dTDP-glucose => dTDP-4-oxo-6-deoxy-D-glucose. dTDP-glucose <=> dTDP-4-oxo-6-deoxy-D-glucose + H2O (R06513, EC 4.2.1.46). Catalysed by dTDP-glucose 4,6-dehydratase: Rmf_08250.

Name of this pathway: Acarbose and validamycin biosynthesis - Roseomonas fluvialis
KEGG pathway rfl00525
Class: Metabolism > Biosynthesis of other secondary metabolites
